Cell cycle organisation > DNA replication > initiation > MCM8-9 auxiliary complex > component MCM9
Utricularia gibba, MapMan bin assignment (PLAZA 5.0)

Identifier: 13.2.2.2.2
Parent bin: Cell cycle organisation > DNA replication > initiation > MCM8-9 auxiliary complex

Genes assigned to this bin (1):
- unitig_0.g609
